NAD(+) biosynthesis in Spiroplasma alleghenense

Class: Cofactor biosynthesis. Proteins placed by automatic annotation (unreviewed entries).

Sub-pathway: nicotinate D-ribonucleotide from nicotinate
Step 1 of 1: nicotinate phosphoribosyltransferase (EC 6.3.4.21); nicotinate-nucleotide diphosphorylase (carboxylating) (EC 2.4.2.19). Genes: pncB (SALLE_v1c07200, A0A345Z461)
  5-phospho-alpha-D-ribose 1-diphosphate + nicotinate + ATP + H2O = nicotinate beta-D-ribonucleotide + ADP + phosphate + diphosphate [RHEA:36163]
  nicotinate beta-D-ribonucleotide + CO2 + diphosphate = quinolinate + 5-phospho-alpha-D-ribose 1-diphosphate + 2 H(+) [RHEA:12733]

Sub-pathway: deamido-NAD(+) from nicotinate D-ribonucleotide
Step 1 of 1: nicotinate-nucleotide adenylyltransferase (EC 2.7.7.18); bis(5'-nucleosyl)-tetraphosphatase (symmetrical) (EC 3.6.1.41). Genes: nadD (SALLE_v1c05710, A0A345Z3R4)
  nicotinate beta-D-ribonucleotide + ATP + H(+) = deamido-NAD(+) + diphosphate [RHEA:22860]
  P(1),P(4)-bis(5'-adenosyl) tetraphosphate + H2O = 2 ADP + 2 H(+) [RHEA:24252]

Sub-pathway: NAD(+) from deamido-NAD(+) (ammonia route)
Step 1 of 1: NAD(+) synthase (EC 6.3.1.5). Genes: nadE (SALLE_v1c03950, A0A345Z390)
  deamido-NAD(+) + NH4(+) + ATP = AMP + diphosphate + NAD(+) + H(+) [RHEA:21188]
